Alpha-ribazole biosynthesis in Serpentinimonas raichei

Class: Nucleoside biosynthesis. Proteins placed by automatic annotation (unreviewed entries).

Sub-pathway: alpha-ribazole from 5,6-dimethylbenzimidazole
Step 1 of 2: nicotinate-nucleotide--dimethylbenzimidazole phosphoribosyltransferase (EC 2.4.2.21). Genes: cobT (SRAA_0434, A0A060NLC0)
  5,6-dimethylbenzimidazole + nicotinate beta-D-ribonucleotide = alpha-ribazole 5'-phosphate + nicotinate + H(+) [RHEA:11196]
